Coenzyme A biosynthesis in Salinicoccus hispanicus

Class: Cofactor biosynthesis. Proteins placed by automatic annotation (unreviewed entries).

Sub-pathway: CoA from (R)-pantothenate
Step 3 of 5: phosphopantothenoylcysteine decarboxylase (EC 4.1.1.36); phosphopantothenate--cysteine ligase (CTP) (EC 6.3.2.5). Genes: coaBC (GQ671_00770, A0A6N8TVW3)
  N-[(R)-4-phosphopantothenoyl]-L-cysteine + H(+) = (R)-4'-phosphopantetheine + CO2 [RHEA:16793]
  (R)-4'-phosphopantothenate + L-cysteine + CTP = N-[(R)-4-phosphopantothenoyl]-L-cysteine + CMP + diphosphate + H(+) [RHEA:19397]
Step 4 of 5: pantetheine-phosphate adenylyltransferase (EC 2.7.7.3). Genes: coaD (GQ671_00555, A0A6N8TXT8)
  (R)-4'-phosphopantetheine + ATP + H(+) = 3'-dephospho-CoA + diphosphate [RHEA:19801]
Step 5 of 5: dephospho-CoA kinase (EC 2.7.1.24). Genes: coaE (GQ671_03830, A0A6N8TY72)
  3'-dephospho-CoA + ATP = ADP + CoA + H(+) [RHEA:18245]
